MapMan bin: Phytohormone action > signalling peptides > NCRP (non-cysteine-rich-peptide) category > CIF-peptide activity > CIF/TWS1-peptide receptor (GSO)
Species: Arabidopsis thaliana
Database: MapMan bin assignment (PLAZA 5.0)
Identifier: 11.10.1.4.3
Parent bin: Phytohormone action > signalling peptides > NCRP (non-cysteine-rich-peptide) category > CIF-peptide activity

Genes assigned to this bin (2):
- GSO1 (Leucine-rich repeat transmembrane protein kinase)
- GSO2 (Leucine-rich repeat transmembrane protein kinase)
